Organism: Methanoregula boonei 6A8. Proteins placed by automatic annotation (unreviewed entries).

Sub-pathway: (S)-tetrahydrodipicolinate from L-aspartate
Step 1 of 4: aspartate kinase (EC 2.7.2.4). Genes: Mboo_0087 (A7I4F0)
  L-aspartate + ATP = 4-phospho-L-aspartate + ADP [RHEA:23776]
Step 3 of 4: 4-hydroxy-tetrahydrodipicolinate synthase (EC 4.3.3.7). Genes: dapA (Mboo_1396, A7I853)
  L-aspartate 4-semialdehyde + pyruvate = (2S,4S)-4-hydroxy-2,3,4,5-tetrahydrodipicolinate + H2O + H(+) [RHEA:34171]

Sub-pathway: DL-2,6-diaminopimelate from LL-2,6-diaminopimelate
Step 1 of 1: diaminopimelate epimerase (EC 5.1.1.7). Genes: dapF (Mboo_2431, A7IB34)
  (2S,6S)-2,6-diaminopimelate = meso-2,6-diaminopimelate [RHEA:15393]

Sub-pathway: L-lysine from DL-2,6-diaminopimelate
Step 1 of 1: diaminopimelate decarboxylase (EC 4.1.1.20). Genes: lysA (Mboo_2097, A7IA50)
  meso-2,6-diaminopimelate + H(+) = L-lysine + CO2 [RHEA:15101]

Not placed at a step:
Other members. Genes: Mboo_1399 (A7I856)

Pathway: L-lysine biosynthesis via DAP pathway (amino-acid biosynthesis) in Methanoregula boonei 6A8.
